Organism: Thalassorhabdomicrobium marinisediminis. Proteins placed by automatic annotation (unreviewed entries).

Sub-pathway: L-tryptophan from chorismate
Step 1 of 5: anthranilate synthase (EC 4.1.3.27). Genes: trpE (DC363_02235, A0A2T7G1P2)
  chorismate + L-glutamine = anthranilate + pyruvate + L-glutamate + H(+) [RHEA:21732]
Step 2 of 5: anthranilate phosphoribosyltransferase (EC 2.4.2.18). Genes: trpD (DC363_02205, A0A2T7G1N1)
  N-(5-phospho-beta-D-ribosyl)anthranilate + diphosphate = 5-phospho-alpha-D-ribose 1-diphosphate + anthranilate [RHEA:11768]
Step 3 of 5: phosphoribosylanthranilate isomerase (EC 5.3.1.24). Genes: trpF (DC363_15990, A0A2T7FT17)
  N-(5-phospho-beta-D-ribosyl)anthranilate = 1-(2-carboxyphenylamino)-1-deoxy-D-ribulose 5-phosphate [RHEA:21540]
Step 4 of 5: indole-3-glycerol-phosphate synthase (EC 4.1.1.48). Genes: trpC (DC363_02200, A0A2T7G1P7)
  1-(2-carboxyphenylamino)-1-deoxy-D-ribulose 5-phosphate + H(+) = (1S,2R)-1-C-(indol-3-yl)glycerol 3-phosphate + CO2 + H2O [RHEA:23476]
Step 5 of 5: tryptophan synthase (EC 4.2.1.20). Genes: trpA (DC363_16040, A0A2T7FT33), trpB (DC363_16000, A0A2T7FT36)
  (1S,2R)-1-C-(indol-3-yl)glycerol 3-phosphate + L-serine = D-glyceraldehyde 3-phosphate + L-tryptophan + H2O [RHEA:10532]

Pathway: L-tryptophan biosynthesis (amino-acid biosynthesis) in Thalassorhabdomicrobium marinisediminis.
